# Glyoxylate and dicarboxylate metabolism - Caldisericum exile
KEGG pathway cex00630
Organism: Caldisericum exile (Prokaryotes > Bacteria > Caldisericota > Caldisericum)
Genes are placed on KEGG's reference pathway by orthology. The organism may not use every step.
Class: Metabolism > Carbohydrate metabolism

[Reactions]
- 2-Phosphoglycolate => Glycolate. 2-Phosphoglycolate + H2O <=> Glycolate + Orthophosphate (R01334, EC 3.1.3.18). Catalysed by phosphoglycolate phosphatase: CSE_08790.
- Glyoxylate + L-Glutamate => 2-Oxoglutarate + Glycine. Glycine + 2-Oxoglutarate <=> Glyoxylate + L-Glutamate (R00372, EC 2.6.1.44, 2.6.1.-). Catalysed by alanine-glyoxylate transaminase / serine-glyoxylate transaminase / serine-pyruvate transaminase: CSE_12940; 2-aminoadipate transaminase: CSE_07050.
- Glyoxylate => Glycine. L-Alanine + Glyoxylate <=> Pyruvate + Glycine (R00369, EC 2.6.1.44, 2.6.1.-). Catalysed by alanine-glyoxylate transaminase / serine-glyoxylate transaminase / serine-pyruvate transaminase: CSE_12940; 2-aminoadipate transaminase: CSE_07050.
- Glycine => L-Serine. 5,10-Methylenetetrahydrofolate + Glycine + H2O <=> Tetrahydrofolate + L-Serine (R00945, EC 2.1.2.1). Catalysed by glycine hydroxymethyltransferase: glyA (CSE_07530).
- L-Serine + Glyoxylate <=> Hydroxypyruvate + Glycine (R00588, EC 2.6.1.45). Catalysed by alanine-glyoxylate transaminase / serine-glyoxylate transaminase / serine-pyruvate transaminase: CSE_12940.
- Glycine => Ammonia. Glycine + Tetrahydrofolate + NAD+ <=> 5,10-Methylenetetrahydrofolate + Ammonia + CO2 + NADH + H+ (R01221, EC 1.4.1.27). Catalysed by glycine cleavage system P protein (glycine dehydrogenase) subunit 1: gcvPA (CSE_04290); glycine cleavage system P protein (glycine dehydrogenase) subunit 2: gcvPB (CSE_04300); dihydrolipoyl dehydrogenase: lpd (CSE_03960); glycine cleavage system T protein (aminomethyltransferase): gcvT (CSE_13390); glycine cleavage system H protein: gcvH (CSE_04280).
- L-Glutamate => L-Glutamine. ATP + L-Glutamate + Ammonia <=> ADP + Orthophosphate + L-Glutamine (R00253, EC 6.3.1.2). Catalysed by glutamine synthetase: glnA (CSE_06340).
- D-Glycerate => 2-Phospho-D-glycerate. D-Glycerate + ATP <=> 2-Phospho-D-glycerate + ADP (R08572, EC 2.7.1.165). Catalysed by glycerate 2-kinase: CSE_10810.

[Modules complete in this genome]
- Glycine cleavage system (M00621)
